Organism: Natronincola ferrireducens. Proteins placed by automatic annotation (unreviewed entries).

Sub-pathway: IMP from 5-formamido-1-(5-phospho-D-ribosyl)imidazole-4-carboxamide
Step 1 of 1: IMP cyclohydrolase (EC 3.5.4.10); phosphoribosylaminoimidazolecarboxamide formyltransferase (EC 2.1.2.3). Genes: purH (SAMN05660472_00374, A0A1G8XZ06)
  IMP + H2O = 5-formamido-1-(5-phospho-D-ribosyl)imidazole-4-carboxamide [RHEA:18445]
  (6R)-10-formyltetrahydrofolate + 5-amino-1-(5-phospho-beta-D-ribosyl)imidazole-4-carboxamide = 5-formamido-1-(5-phospho-D-ribosyl)imidazole-4-carboxamide + (6S)-5,6,7,8-tetrahydrofolate [RHEA:22192]

Sub-pathway: N(1)-(5-phospho-D-ribosyl)glycinamide from 5-phospho-alpha-D-ribose 1-diphosphate
Step 1 of 2: amidophosphoribosyltransferase (EC 2.4.2.14). Genes: purF (SAMN05660472_00371, A0A1G8XZS6)
  5-phospho-beta-D-ribosylamine + L-glutamate + diphosphate = 5-phospho-alpha-D-ribose 1-diphosphate + L-glutamine + H2O [RHEA:14905]
Step 2 of 2: phosphoribosylamine--glycine ligase (EC 6.3.4.13). Genes: purD (SAMN05660472_00375, A0A1G8Y144)
  5-phospho-beta-D-ribosylamine + glycine + ATP = N(1)-(5-phospho-beta-D-ribosyl)glycinamide + ADP + phosphate + H(+) [RHEA:17453]

Sub-pathway: N(2)-formyl-N(1)-(5-phospho-D-ribosyl)glycinamide from N(1)-(5-phospho-D-ribosyl)glycinamide (10-formyl THF route)
Step 1 of 1: phosphoribosylglycinamide formyltransferase 1 (EC 2.1.2.2). Genes: purN (SAMN05660472_00373, A0A1G8XYV0)
  N(1)-(5-phospho-beta-D-ribosyl)glycinamide + (6R)-10-formyltetrahydrofolate = N(2)-formyl-N(1)-(5-phospho-beta-D-ribosyl)glycinamide + (6S)-5,6,7,8-tetrahydrofolate + H(+) [RHEA:15053]

Sub-pathway: 5-amino-1-(5-phospho-D-ribosyl)imidazole from N(2)-formyl-N(1)-(5-phospho-D-ribosyl)glycinamide
Step 1 of 2: phosphoribosylformylglycinamidine synthase (EC 6.3.5.3). Genes: purS (SAMN05660472_00368, A0A1G8XYH1), purL (SAMN05660472_00370, A0A1G8XYT6)
  N(2)-formyl-N(1)-(5-phospho-beta-D-ribosyl)glycinamide + L-glutamine + ATP + H2O = 2-formamido-N(1)-(5-O-phospho-beta-D-ribosyl)acetamidine + L-glutamate + ADP + phosphate + H(+) [RHEA:17129]
Step 1 of 2: phosphoribosylformylglycinamidine synthase (EC 6.3.5.3); glutaminase (EC 3.5.1.2). Genes: purQ (SAMN05660472_00369, A0A1G8XYK3)
  N(2)-formyl-N(1)-(5-phospho-beta-D-ribosyl)glycinamide + L-glutamine + ATP + H2O = 2-formamido-N(1)-(5-O-phospho-beta-D-ribosyl)acetamidine + L-glutamate + ADP + phosphate + H(+) [RHEA:17129]
  L-glutamine + H2O = L-glutamate + NH4(+) [RHEA:15889]
Step 2 of 2: phosphoribosylformylglycinamidine cyclo-ligase (EC 6.3.3.1). Genes: purM (SAMN05660472_00372, A0A1G8XYX5)
  2-formamido-N(1)-(5-O-phospho-beta-D-ribosyl)acetamidine + ATP = 5-amino-1-(5-phospho-beta-D-ribosyl)imidazole + ADP + phosphate + H(+) [RHEA:23032]

Sub-pathway: 5-amino-1-(5-phospho-D-ribosyl)imidazole-4-carboxylate from 5-amino-1-(5-phospho-D-ribosyl)imidazole (N5-CAIR route)
Step 1 of 2: 5-(carboxyamino)imidazole ribonucleotide synthase (EC 6.3.4.18). Genes: purK (SAMN05660472_00366, A0A1G8XY61)
  5-amino-1-(5-phospho-beta-D-ribosyl)imidazole + hydrogencarbonate + ATP = 5-carboxyamino-1-(5-phospho-D-ribosyl)imidazole + ADP + phosphate + 2 H(+) [RHEA:19317]
Step 2 of 2: 5-(carboxyamino)imidazole ribonucleotide mutase (EC 5.4.99.18). Genes: purE (SAMN05660472_00367, A0A1G8Y090)
  5-carboxyamino-1-(5-phospho-D-ribosyl)imidazole + H(+) = 5-amino-1-(5-phospho-D-ribosyl)imidazole-4-carboxylate [RHEA:13193]

Sub-pathway: 5-amino-1-(5-phospho-D-ribosyl)imidazole-4-carboxamide from 5-amino-1-(5-phospho-D-ribosyl)imidazole-4-carboxylate
Step 1 of 2: phosphoribosylaminoimidazolesuccinocarboxamide synthase (EC 6.3.2.6). Genes: purC (SAMN05660472_00796, A0A1G8ZB25)
  5-amino-1-(5-phospho-D-ribosyl)imidazole-4-carboxylate + L-aspartate + ATP = (2S)-2-[5-amino-1-(5-phospho-beta-D-ribosyl)imidazole-4-carboxamido]succinate + ADP + phosphate + 2 H(+) [RHEA:22628]

Pathway: IMP biosynthesis via de novo pathway (purine metabolism) in Natronincola ferrireducens.
